L-valine biosynthesis in Ornithinimicrobium humiphilum

Class: Amino-acid biosynthesis. Proteins placed by automatic annotation (unreviewed entries).

Sub-pathway: L-valine from pyruvate
Step 1 of 4: acetolactate synthase (EC 2.2.1.6). Genes: FB476_2845 (A0A543K7Q7), FB476_2846 (A0A543K7S8)
  2 pyruvate + H(+) = (2S)-2-acetolactate + CO2 [RHEA:25249]
Step 2 of 4: ketol-acid reductoisomerase (NADP(+)) (EC 1.1.1.86); ketol-acid reductoisomerase [NAD(P)(+)] (EC 1.1.1.383). Genes: ilvC (FB476_2844, A0A543K7Q2)
  (2R)-2,3-dihydroxy-3-methylbutanoate + NADP(+) = (2S)-2-acetolactate + NADPH + H(+) [RHEA:22068]
  (2R,3R)-2,3-dihydroxy-3-methylpentanoate + NADP(+) = (S)-2-ethyl-2-hydroxy-3-oxobutanoate + NADPH + H(+) [RHEA:13493]
Step 3 of 4: dihydroxy-acid dehydratase (EC 4.2.1.9). Genes: ilvD (FB476_2843, A0A543K7R8)
  (2R,3R)-2,3-dihydroxy-3-methylpentanoate = (S)-3-methyl-2-oxopentanoate + H2O [RHEA:27694]
  (2R)-2,3-dihydroxy-3-methylbutanoate = 3-methyl-2-oxobutanoate + H2O [RHEA:24809]
Step 4 of 4: branched-chain-amino-acid transaminase (EC 2.6.1.42). Genes: FB476_0884 (A0A543KLT4)
  L-leucine + 2-oxoglutarate = 4-methyl-2-oxopentanoate + L-glutamate [RHEA:18321]
  L-isoleucine + 2-oxoglutarate = (S)-3-methyl-2-oxopentanoate + L-glutamate [RHEA:24801]
  L-valine + 2-oxoglutarate = 3-methyl-2-oxobutanoate + L-glutamate [RHEA:24813]
